A pathway in Canis familiaris.

Interactions:
- (MIR133A1, MIR133A2, MIR133B) leads to miRNA Antagonists; in vitro antisense (HCN2, KCNE1, SRF, PTBP2, HCN4, ERG)
- (MIR1-2, MIR1-1) leads to miRNA overexpression; in vivo overexpression of miRNA; In vivo expression pattern; miRNA Antagonists (GJA1, HCN2, HCN4, HDAC4, KCNJ2, KCNQ1, TMSB4X, HAND2, IGF1)

Genes and proteins (17): MIR1-2, GJA1, HCN2, HCN4, HDAC4, KCNJ2, KCNQ1, TMSB4X, MIR133A, MIR133B, MIR1-1, HAND2, IGF1, KCNE1, SRF, PTBP2, ERG

Pathway name: Genes targeted by miRNAs in adipocytes
Canis familiaris pathway, WikiPathways WP1992
This pathway was inferred from Homo sapiens pathway WP1992.gpml (WP1992_r141765) with a 86.0% conversion rate.
Classified as: regulatory pathway; fat cell

This catalog pathway was created using the database from TarBase with exclusions based on evidence type. This pathway only includes miR targeted genes expressed in adipocyte cells. This pathway is meant for data mapping.

Proteins on this pathway have targeted assays available via the CPTAC Assay Portal.